MapMan bin: RNA biosynthesis > RNA polymerase III-dependent transcription > TFIIIe transcription factor complex > component RPC31
Species: Petunia axillaris
Database: MapMan bin assignment (PLAZA 5.0)
Identifier: 15.4.5.3
Parent bin: RNA biosynthesis > RNA polymerase III-dependent transcription > TFIIIe transcription factor complex

Genes assigned to this bin (1):
- Peaxi162Scf00152g00734
